# Redox homeostasis > ascorbate-based redox regulation > ascorbate metabolism > L-galactose biosynthesis pathway > GDP-D-mannose-epimerase (GME)

Organism: Solanum lycopersicum
Source: MapMan bin assignment (MapMan store resource 539)

Genes assigned to this bin (2):
- GME2 (GDP-mannose 3',5'-epimerase)
- GME1 (GDP-mannose 3',5'-epimerase)

Identifier: 10.5.8.1.4
Parent bin: Redox homeostasis > ascorbate-based redox regulation > ascorbate metabolism > L-galactose biosynthesis pathway
